Siroheme biosynthesis in Phialophora macrospora

Class: Porphyrin-containing compound metabolism. Proteins placed by automatic annotation (unreviewed entries).

Sub-pathway: sirohydrochlorin from precorrin-2
Step 1 of 1: precorrin-2 dehydrogenase (EC 1.3.1.76). Genes: PV04_10075 (A0A0D2CDP7)
  precorrin-2 + NAD(+) = sirohydrochlorin + NADH + 2 H(+) [RHEA:15613]
